Methionine biosynthesis in Escherichia coli K-12 sub MG1655

Genome GCF_000005845.2 (Gammaproteobacteria); 7 of 10 orthologous groups present.

- ThrA, Homoserine dehydrogenase (COG0460; EC 1.1.1.3): b0002 (NP_414543.1, 820 aa), b3940 (NP_418375.1, 810 aa)
- MetA, Homoserine O-succinyltransferase (COG1897; EC 2.3.1.46): b4013 (NP_418437.1, 309 aa)
- MetC, Cystathionine gamma-synthase (COG0626; EC 2.5.1.48): b3008 (NP_417481.1, 395 aa), b3939 (NP_418374.1, 386 aa)
- MetE, Methionine synthase II (cobalamin-independent) (COG0620; EC 2.1.1.14): b3829 (NP_418273.1, 753 aa)
- MetH1, Methionine synthase I (cobalamin-dependent), methyltransferase domain (COG0646; EC 2.1.1.13): b4019 (NP_418443.1, 1227 aa)
- MetH2, Methionine synthase I, cobalamin-binding domain (COG1410; EC 2.1.1.13): b4019 (NP_418443.1, 1227 aa)
- MetK, S-adenosylmethionine synthetase (COG0192; EC 2.5.1.6): b2942 (NP_417417.1, 384 aa)
Not found in this genome: MET2 (COG2021), MET17 (COG2873), MetK2 (COG1812)
